Carbohydrate-active enzymes of one genome, by CAZy family (locus or protein name [GenBank protein]).
Glycoside Hydrolases (GH) in 22 proteins; GlycosylTransferases (GT) in 35 proteins; Polysaccharide Lyases (PL) in 2 proteins; Carbohydrate Esterases (CE) in 3 proteins; Carbohydrate-Binding Modules (CBM) in 9 proteins

GH1
  C2E46_10265 (LacG) [QHO94156.1]
  C2E46_06345 [QHO94468.1]
  C2E46_04530 [QHO93113.1]
GH2
  C2E46_03765 [QHO92976.1]
GH3
  C2E46_03805 [QHO92982.1]
GH13
  C2E46_03820 [QHO92985.1]
  C2E46_10215 [QHO94149.1]
  C2E46_01300 (TreC) [QHO92561.1]
GH23
  C2E46_06185 [QHO93420.1]
GH25
  C2E46_05455 [QHO93288.1]
  C2E46_04355 [QHO93078.1]
GH32
  C2E46_09260 [QHO93973.1]
GH73
  C2E46_10150 [QHO94137.1]
  C2E46_00755 [QHO92466.1]
GH77
  amylomaltase (C2E46_08010;MalQ) [QHO93746.1]
GH88
  C2E46_10090 [QHO94127.1]
GHnc
  C2E46_09220 [QHO93965.1]
  C2E46_05430 [QHO93283.1]
  C2E46_11635 [QHO94396.1]
GT1
  C2E46_06695 (fragment) [QHO93510.1]
  C2E46_03640 [QHO92954.1]
  C2E46_06700 (fragment) [QHO93511.1]
GT2
  C2E46_08090 [QHO93761.1]
  C2E46_06685 [QHO93508.1]
  C2E46_07925 [QHO93733.1]
  C2E46_07885 (fragment) [QHO94476.1]
  C2E46_07890 [QHO93726.1]
  C2E46_08565 [QHO93841.1]
  C2E46_06680 [QHO93507.1]
  C2E46_02745 [QHO92798.1]
  C2E46_07870 [QHO93723.1]
  C2E46_08220 [QHO93782.1]
  C2E46_07920 [QHO93732.1]
GT4
  C2E46_07930 [QHO93734.1]
  C2E46_07865 [QHO93722.1]
  C2E46_03830 [QHO92987.1]
  C2E46_03825 [QHO92986.1]
  C2E46_08055 (GtfA) [QHO93755.1]
GT5
  C2E46_04855 [QHO93176.1]
GT8
  C2E46_08050 (GtfB) [QHO93754.1]
  C2E46_08095 [QHO94480.1]
  C2E46_04635 [QHO93134.1]
GT14
  C2E46_06675 [QHO93506.1]
GT28
  C2E46_03055 [QHO92850.1]
GT35
  C2E46_08005 [QHO93745.1]
GT51
  C2E46_02035 [QHO92682.1]
  C2E46_01115 [QHO92527.1]
  C2E46_11185 [QHO94315.1]
GT100
  C2E46_06665 [QHO93504.1]
GT101
  C2E46_08085 [QHO93760.1]
GT113
  C2E46_08110 [QHO93762.1]
GT119
  C2E46_04380 [QHO93083.1]
  C2E46_03465 [QHO92922.1]
GT125
  C2E46_06690 [QHO93509.1]
PL12
  C2E46_10065 [QHO94123.1]
CE4
  C2E46_04690 [QHO93144.1]
CE7
  C2E46_00375 [QHO92410.1]
CE9
  C2E46_01875 (NagA) [QHO92651.1]
CBM41+CBM41+CBM48+GH13
  C2E46_06935 [QHO93557.1]
CBM41+CBM48+GH13
  C2E46_04835 (PulA) [QHO93173.1]
CBM48+GH13
  C2E46_04840 [QHO93174.1]
CBM50
  C2E46_00330 [QHO92401.1]
  C2E46_11640 [QHO94397.1]
  C2E46_04165 [QHO93044.1]
CBM70+PL8
  C2E46_06835 [QHO93537.1]

This is Streptococcus agalactiae YZ1605.